One subsystem of Gut microbiome atlas model msp_0342, a genome-scale metabolic model of Flavonifractor sp. 2789STDY5834931 / Clostridiales bacterium CCNA10 (metagenomic species pangenome msp_0342): 6 reactions.
The model file names no subsystems; reactions are grouped by the subsystem or pathway that their identifiers have in BiGG, VMH, KEGG or MetaCyc, so a group may be only a fragment of its pathway.

1. 3,4-Dihydroxy-trans-cinnamate:CoA ligase (AMP-forming), EC 6.2.1.12
   ATP + CoA + H+ + Caffeate -> PPi + AMP + Caffeoyl-CoA  (cytosol)

2. Ferulate:CoA ligase (AMP-forming), EC 6.2.1.12
   ATP + CoA + H+ + Ferulate -> PPi + AMP + Feruloyl-CoA  (cytosol)

3. Sinapate:CoA ligase (AMP-forming), EC 6.2.1.12
   ATP + CoA + H+ + Sinapate -> PPi + AMP + Sinapoyl-CoA  (cytosol)

4. trans-Cinnamate:CoA ligase (AMP-forming), EC 6.2.1.12
   ATP + CoA + H+ + (E)-Cinnamate -> PPi + AMP + Cinnamoyl-CoA  (cytosol)

5. beta-D-Glucosyl-2-coumarinate glucohydrolase, EC 3.2.1.21
   H2O + beta-D-Glucosyl-2-coumarinate -> D-Glucose + 2-Coumarinate  (cytosol)

6. 4-coumarate:CoA ligase (AMP-forming), EC 6.2.1.12
   ATP + CoA + H+ + 5-Hydroxyferulate -> PPi + AMP + 5-Hydroxyferuloyl-CoA  (cytosol)

Subsystem: Phenylpropanoid biosynthesis